A KEGG organism pathway
Organism: Rickettsia canadensis CA410 (Prokaryotes > Bacteria > Alphaproteobacteria > Rickettsia)
Genes are placed on KEGG's reference pathway by orthology. The organism may not use every step.

## Genes
- RCA_02200: hypothetical protein [K04487; EC 2.8.1.7]
- RCA_02205: cysteine desulfurase [K04487; EC 2.8.1.7]
- mnmA (RCA_03675): tRNA-specific 2-thiouridylase MnmA [K00566; EC 2.8.1.13]

The pathway described above: Sulfur relay system - Rickettsia canadensis CA410
KEGG pathway rcc04122
Class: Genetic Information Processing > Folding, sorting and degradation
